S-adenosylmethioninamine biosynthesis in Macrococcoides goetzii

Class: Amine and polyamine biosynthesis. Proteins placed by automatic annotation (unreviewed entries).

Sub-pathway: S-adenosylmethioninamine from S-adenosyl-L-methionine
Step 1 of 1: adenosylmethionine decarboxylase (EC 4.1.1.50). Genes: speH (BFS35_009945, A0A2G5NLR0)
  S-adenosyl-L-methionine + H(+) = S-adenosyl 3-(methylsulfanyl)propylamine + CO2 [RHEA:15981]
